EMBL GEMs Lysobacter enzymogenes C3: Murein Recycling
Organism: Lysobacter enzymogenes C3
24 reactions and 19 genes.
The model file names no subsystems; reactions are grouped by the subsystem or pathway that their identifiers have in BiGG, VMH, KEGG or MetaCyc, so a group may be only a fragment of its pathway.

1. D-alanine-D-alanine dipeptidase, EC 3.4.13.22
   D-Alanyl-D-alanine + H2O → 2 D-Alanine  (cytosol)
   Genes: WP_078997477.1

2. Murein D,D-endopeptidase (murein4px4px4p) (periplasm)
   H2O + Three disacharide linked murein units (tetrapeptide crosslinked tetrapeptide (A2pm->D-ala) & tetrapeptide corsslinked tetrapeptide (A2pm->D-ala)) (middle of chain) → Three disacharide linked murein units (tetrapeptide crosslinked tetrapeptide (A2pm->D-ala), one uncrosslinked tetrapaptide) (middle of chain)  (periplasm)

3. Murein lytic transglycosylase (murein4px4p4p) (periplasm)
   Three disacharide linked murein units (tetrapeptide crosslinked tetrapeptide (A2pm->D-ala), one uncrosslinked tetrapaptide) (middle of chain) → N-Acetyl-D-glucosamine(anhydrous)N-Acetylmuramyl-tetrapeptide + Two disacharide linked murein units, tetrapeptide corsslinked tetrapeptide (A2pm->D-ala) (middle of chain)  (periplasm)
   Genes: WP_057945955.1 or WP_057947302.1 or WP_057948410.1 or WP_082644670.1

4. GlcNAc-anhMurNAc tetrapeptide transport in via proton symport (periplasm)
   N-Acetyl-D-glucosamine(anhydrous)N-Acetylmuramyl-tetrapeptide [periplasm] + H+ [periplasm] → N-Acetyl-D-glucosamine(anhydrous)N-Acetylmuramyl-tetrapeptide [cytosol] + H+ [cytosol]
   Genes: WP_057945910.1

5. N-Acetyl-D-glucosamine(anhydrous)N-Acetylmuramyl-tetrapeptide amidase
   N-Acetyl-D-glucosamine(anhydrous)N-Acetylmuramyl-tetrapeptide + H2O → L-alanine-D-glutamate-meso-2,6-diaminoheptanedioate-D-alanine + N-Acetyl-D-glucosamine(anhydrous)N-Acetylmuramic acid  (cytosol)
   Genes: WP_057950278.1

6. UDP-N-acetylmuramate:L-alanyl-gamma-D-glutamyl-meso-diaminopimelate-D-alanine ligase
   L-alanine-D-glutamate-meso-2,6-diaminoheptanedioate-D-alanine + ATP + UDP-N-acetylmuramate → ADP + H+ + Phosphate + UDP-N-acetylmuramoyl-L-alanyl-D-gamma-glutamyl-meso-2,6-diaminopimelate-D-alanine  (cytosol)
   Genes: WP_057946351.1

7. UDP-N-acetylmuramoyl-L-alanyl-D-gamma-glutamyl-meso-2,6-diaminopimelate-D-alanine L,D-carboxypeptidase
   H2O + UDP-N-acetylmuramoyl-L-alanyl-D-gamma-glutamyl-meso-2,6-diaminopimelate-D-alanine → D-Alanine + UDP-N-acetylmuramoyl-L-alanyl-D-gamma-glutamyl-meso-2,6-diaminopimelate  (cytosol)

8. N-Acetyl-D-glucosamine(anhydrous)N-Acetylmuramyl beta -1,4-N-acetylglucosaminidase
   N-Acetyl-D-glucosamine(anhydrous)N-Acetylmuramic acid + H2O → N-Acetyl-D-glucosamine + 1,6-anhydrous-N-Acetylmuramate  (cytosol)
   Genes: WP_057947002.1

9. N-acetylglucosamine kinase, EC 2.7.1.59
   N-Acetyl-D-glucosamine + ATP → N-Acetyl-D-glucosamine 6-phosphate + ADP + H+  (cytosol)
   Genes: WP_057948448.1

10. 1,6-anhydrous-N-Acetylmuramate kinase
   1,6-anhydrous-N-Acetylmuramate + ATP + H2O → N-acetylmuramate 6-phosphate + ADP + H+  (cytosol)
   Genes: WP_057949893.1

11. N-Acetyl-D-glucosamine(anhydrous)N-Acetylmuramyl-tetrapeptide beta -1,4-N-acetylglucosaminidase
   N-Acetyl-D-glucosamine(anhydrous)N-Acetylmuramyl-tetrapeptide + H2O → N-Acetyl-D-glucosamine + 1,6-anhydrous-N-Acetylmuramyl-tetrapeptide  (cytosol)
   Genes: WP_057947002.1

12. Anhydrous-N-Acetylmuramyl-tetrapeptide amidase
   1,6-anhydrous-N-Acetylmuramyl-tetrapeptide + H2O → L-alanine-D-glutamate-meso-2,6-diaminoheptanedioate-D-alanine + 1,6-anhydrous-N-Acetylmuramate  (cytosol)
   Genes: WP_057950278.1

13. Murein D,D-endopeptidase (murein4px4p) (periplasm)
   H2O + Two disacharide linked murein units, tetrapeptide corsslinked tetrapeptide (A2pm->D-ala) (middle of chain) → Two linked disacharide tetrapeptide murein units (uncrosslinked, middle of chain)  (periplasm)

14. Murein lytic transglycosylase (murein4p4p) (periplasm)
   Two linked disacharide tetrapeptide murein units (uncrosslinked, middle of chain) → 2 N-Acetyl-D-glucosamine(anhydrous)N-Acetylmuramyl-tetrapeptide  (periplasm)
   Genes: WP_057945955.1 or WP_057947302.1 or WP_057948410.1 or WP_082644670.1

15. Murein L,D-endopeptidase (murein5px3p) (periplasm)
   H2O + Two disacharide linked murein units, pentapeptide corsslinked tripeptide (A2pm->A2pm) (middle of chain) → Two linked disacharide pentapeptide and tripeptide murein units (uncrosslinked, middle of chain)  (periplasm)
   Genes: WP_057945876.1 or WP_057945918.1 or WP_057946781.1 or WP_057947498.1 or WP_057948803.1 or WP_057949368.1 or WP_082644380.1

16. Murein lytic transglycosylase (murein4p3p) (periplasm)
   Two linked disacharide tetrapeptide and tripeptide murein units (uncrosslinked, middle of chain) → N-Acetyl-D-glucosamine(anhydrous)N-Acetylmuramyl-tripeptide + N-Acetyl-D-glucosamine(anhydrous)N-Acetylmuramyl-tetrapeptide  (periplasm)
   Genes: WP_057945955.1 or WP_057947302.1 or WP_057948410.1 or WP_082644670.1

17. N-Acetyl-D-glucosamine(anhydrous)N-Acetylmuramyl-tripeptide amidase (periplasm)
   N-Acetyl-D-glucosamine(anhydrous)N-Acetylmuramyl-tripeptide + H2O → L-alanine-D-glutamate-meso-2,6-diaminoheptanedioate + N-Acetyl-D-glucosamine(anhydrous)N-Acetylmuramic acid  (periplasm)
   Genes: WP_082644537.1

18. GlcNAc-anhMurNAc transport in via proton symport (periplasm)
   N-Acetyl-D-glucosamine(anhydrous)N-Acetylmuramic acid [periplasm] + H+ [periplasm] → N-Acetyl-D-glucosamine(anhydrous)N-Acetylmuramic acid [cytosol] + H+ [cytosol]
   Genes: WP_057945910.1

19. GlcNAc-anhMurNAc tripeptide transport in via proton symport (periplasm)
   N-Acetyl-D-glucosamine(anhydrous)N-Acetylmuramyl-tripeptide [periplasm] + H+ [periplasm] → N-Acetyl-D-glucosamine(anhydrous)N-Acetylmuramyl-tripeptide [cytosol] + H+ [cytosol]
   Genes: WP_057945910.1

20. N-Acetyl-D-glucosamine(anhydrous)N-Acetylmuramyl-tripeptide amidase
   N-Acetyl-D-glucosamine(anhydrous)N-Acetylmuramyl-tripeptide + H2O → L-alanine-D-glutamate-meso-2,6-diaminoheptanedioate + N-Acetyl-D-glucosamine(anhydrous)N-Acetylmuramic acid  (cytosol)
   Genes: WP_057950278.1

21. UDP-N-acetylmuramate:L-alanyl-gamma-D-glutamyl-meso-diaminopimelate ligase
   L-alanine-D-glutamate-meso-2,6-diaminoheptanedioate + ATP + UDP-N-acetylmuramate → ADP + H+ + Phosphate + UDP-N-acetylmuramoyl-L-alanyl-D-gamma-glutamyl-meso-2,6-diaminopimelate  (cytosol)
   Genes: WP_057946351.1

22. N-Acetyl-D-glucosamine(anhydrous)N-Acetylmuramyl-tripeptide beta -1,4-N-acetylglucosaminidase
   N-Acetyl-D-glucosamine(anhydrous)N-Acetylmuramyl-tripeptide + H2O → N-Acetyl-D-glucosamine + 1,6-anhydrous-N-Acetylmuramyl-tripeptide  (cytosol)
   Genes: WP_057947002.1

23. Anhydrous-N-Acetylmuramyl-tripeptide amidase
   1,6-anhydrous-N-Acetylmuramyl-tripeptide + H2O → L-alanine-D-glutamate-meso-2,6-diaminoheptanedioate + 1,6-anhydrous-N-Acetylmuramate  (cytosol)
   Genes: WP_057950278.1

24. Murein lytic transglycosylase (murein3p3p) (periplasm)
   Two linked disacharide tripeptide murein units (uncrosslinked, middle of chain) → 2 N-Acetyl-D-glucosamine(anhydrous)N-Acetylmuramyl-tripeptide  (periplasm)
   Genes: WP_057945955.1 or WP_057947302.1 or WP_057948410.1 or WP_082644670.1